Organism: Amborella trichopoda
Source: MapMan bin assignment (PLAZA 5.0)

Genes assigned to this bin (1):
- ATR0736G160

MapMan bin: Cytoskeleton organisation > microtubular network > microtubule Tubulin heterodimer formation > Augmin gamma-Tubulin Ring Complex recruiting complex > component AUG7
Identifier: 20.1.2.2.7
Parent bin: Cytoskeleton organisation > microtubular network > microtubule Tubulin heterodimer formation > Augmin gamma-Tubulin Ring Complex recruiting complex
